Nucleotide metabolism in Capra hircus
Subsystem of 9925 (GEMsforTrophicLevels), a genome-scale metabolic model of Capra hircus. It holds 125 reactions and 154 genes.

- dUDP + H2O → dUMP + H+ + Pi in the cytosol. HMR_3965 (EC 3.6.1.23), encoded by DUT or ENSCHIG00000016797 or ENSCHIG00000018038 or ENSCHIG00000020767.
- ADP + dUDP ⇌ ATP + dUMP in the cytosol. HMR_3968 (EC 2.7.4.9), encoded by DTYMK.
- ATP + H2O → AMP + H+ + PPi in the mitochondria. Nucleoside-Triphosphate Diphosphatase (EC 3.6.1.19), encoded by ITPA.
- CDP + GDP ⇌ CMP + GTP in the cytosol. HMR_3967 (EC 2.7.4.14), encoded by CMPK1.
- ADP + H2O → AMP + H+ + Pi in the extracellular. HMR_3999 (EC 3.6.1.5), encoded by ENTPD8 or ENTPD1 or ENTPD3. PMID 11278936.
- ADP + CDP ⇌ ATP + CMP in the cytosol. HMR_4024 (EC 2.7.4.14, 2.7.4.25), encoded by CMPK1. PMID 10462544, 11912132, 132087, 7581800, 8867780.
- ADP + CDP ⇌ ATP + CMP in the mitochondria. HMR_4026 (EC 2.7.4.14), encoded by CMPK2. PMID 10462544, 11912132, 132087, 7581800, 8867780.
- ATP + thymidine → ADP + dTMP + H+ in the cytosol. HMR_4054 (EC 2.7.1.21), encoded by TK1. PMID 1063125, 14519855, 3457791.
- H2O + UTP → H+ + Pi + UDP in the extracellular. HMR_4061 (EC 3.6.1.39, 3.6.1.5), encoded by ENTPD8 or ENTPD1 or ENTPD3. PMID 15652174, 16752921, 17095758.
- adenosine + ATP → ADP + AMP + H+ in the mitochondria. HMR_4083, encoded by ADK or DCK.
- GTP + H2O → GDP + H+ + Pi in the extracellular. HMR_4136 (EC 3.6.5.1, 3.6.5.2, 3.6.5.3, 3.6.5.4, 3.6.5.5, 3.6.5.6), encoded by EFL1 or DNM3 or ENTPD2 or ENTPD8 or GFM2 or ENTPD6 or EEF2 or GFM1 or EEF1A2 or CANT1 or ENTPD1 or ENTPD4 or DNM1 or TUFM or ENTPD3 or DNM1L or DNM2 or ENTPD5. PMID 15652174, 16752921, 17095758.
- ATP + cytidine → ADP + CMP + H+ in the cytosol. HMR_4180 (EC 2.7.1.48), encoded by UCK1 or UCKL1 or UCK2. PMID 132087, 64250.
- ATP + H+ + sulfate → adenylyl sulfate + PPi in the cytosol. HMR_4185 (EC 2.7.7.4), encoded by PAPSS1 or PAPSS2. PMID 10679223.
- adenylyl sulfate + ATP → ADP + H+ + PAPS in the cytosol. HMR_4186 (EC 2.7.1.25), encoded by PAPSS1 or PAPSS2. PMID 10679223, 11931637.
- H2O + IDP → H+ + IMP + Pi in the extracellular. HMR_4342 (EC 3.6.1.5, 3.6.1.6), encoded by ENTPD2 or ENTPD8 or ENTPD6 or CANT1 or ENTPD1 or ENTPD4 or ENTPD3 or ENTPD5. PMID 15652174, 16752921, 17095758.
- 5,6-Dihydrouracil + NAD+ ⇌ H+ + NADH + uracil in the cytosol. HMR_4344 (EC 1.3.1.1), no gene assigned. PMID 1260500.
- 2-deoxy-D-ribose-1-phosphate + uracil ⇌ deoxyuridine + Pi in the cytosol. HMR_4680 (EC 2.4.2.3), encoded by UPP1 or UPP2. PMID 14038100, 14156740, 6198074, 7838140.
- ATP + deoxyuridine → ADP + dUMP + H+ in the cytosol. HMR_4641 (EC 2.7.1.21), encoded by TK1. PMID 1063125, 16630572, 3457791.
- ATP + thymidine → ADP + dTMP + H+ in the mitochondria. HMR_4483 (EC 2.7.1.21), encoded by TK2. PMID 1063125, 14519855, 3457791.
- dCDP + H2O → dCMP + H+ + Pi in the cytosol. HMR_4516 (EC 3.6.1.12), encoded by DCTPP1. PMID 6121703.
- dCMP + H2O → dUMP + NH3 in the cytosol. HMR_4507 (EC 3.5.4.12), encoded by DCTD. PMID 8448179.
- dCDP + dGDP ⇌ dCMP + dGTP in the cytosol. HMR_8450 (EC 2.7.4.14), encoded by CMPK1.
- 2 dCDP ⇌ dCMP + dCTP in the cytosol. HMR_8452 (EC 2.7.4.14), encoded by CMPK1.
- dADP + dCDP ⇌ dATP + dCMP in the cytosol. HMR_8454 (EC 2.7.4.14), encoded by CMPK1.
- 0.3 dATP + 0.2 dCTP + 0.2 dGTP + 0.3 dTTP → DNA + PPi in the cytosol. HMR_7160 (EC 2.7.7.7), encoded by (POLD2 and POLD4 and POLD1) or (POLA1 and POLA2) or ((ENSCHIG00000012121 or POLE3) and POLE4) or ((ENSCHIG00000012121 or POLE3) and POLE and POLD2 and POLD4 and POLA1 and POLD1 and POLA2 and POLE2 and POLE4) or POLB or POLL or POLK or POLH or POLG or POLQ or RFC5 or TENT4A or POLG2 or MYBBP1A or POLI or POLM or REV3L.
- DNA + H2O → 0.3 dAMP + 0.2 dCMP + 0.2 dGMP + 0.3 dTMP + H+ in the cytosol. HMR_7163 (EC 3.1.11.2), encoded by ((ENSCHIG00000011310 or RAD1) and RAD9A) or TREX1 or ATRIP.
- 2 dADP ⇌ dAMP + dATP in the cytosol. HMR_7802 (EC 2.7.4.3), encoded by AK5.
- dADP + UDP ⇌ dATP + UMP in the cytosol. HMR_7869 (EC 2.7.4.14), encoded by CMPK1.
- CDP + dADP ⇌ CMP + dATP in the cytosol. HMR_8469 (EC 2.7.4.14), encoded by CMPK1.
- CDP + UDP ⇌ CTP + UMP in the cytosol. HMR_7863 (EC 2.7.4.14), encoded by CMPK1.
- 0.18 ATP + 0.3 CTP + 0.34 GTP + 0.18 UTP → PPi + RNA in the cytosol. HMR_7161 (EC 2.7.7.6, 2.7.7.19, 2.7.7.52), encoded by (TUT1 or TUT7 or TUT4) and POLR3A and LOC102183167 and POLR1C and POLR2H and POLR2J and POLR2B and POLR2I and LOC102170812 and POLR3D and POLR2F and POLRMT and POLR3H and POLR2E and POLR1B and POLR3E and POLR3F and POLR3B and POLR1A and POLR1E and POLR1H and POLR1D and POLR3C and POLR2L and POLR2G and MTPAP and POLR2D and POLR2A.
- H2O + RNA → 0.18 AMP + 0.3 CMP + 0.34 GMP + H+ + 0.18 UMP in the cytosol. HMR_7164 (EC 3.1.11.2), encoded by ((ENSCHIG00000011310 or RAD1) and RAD9A) or TREX1 or ATRIP.
- 2 UDP ⇌ UMP + UTP in the cytosol. HMR_7865 (EC 2.7.4.14), encoded by CMPK1.
- GDP + UDP ⇌ GTP + UMP in the cytosol. HMR_7867 (EC 2.7.4.14), encoded by CMPK1.
- dCDP + UDP ⇌ dCTP + UMP in the cytosol. HMR_7871 (EC 2.7.4.14), encoded by CMPK1.
- CDP + dCDP ⇌ CMP + dCTP in the cytosol. HMR_8471 (EC 2.7.4.14), encoded by CMPK1.
- dGDP + UDP ⇌ dGTP + UMP in the cytosol. HMR_7873 (EC 2.7.4.14), encoded by CMPK1.
- CDP + dGDP ⇌ CMP + dGTP in the cytosol. HMR_8448 (EC 2.7.4.14), encoded by CMPK1.
- dCDP + UDP ⇌ dCMP + UTP in the cytosol. HMR_8456 (EC 2.7.4.14), encoded by CMPK1.
- dCDP + GDP ⇌ dCMP + GTP in the cytosol. HMR_8461 (EC 2.7.4.3), encoded by AK5.
- CDP + dCDP ⇌ CTP + dCMP in the cytosol. HMR_8463 (EC 2.7.4.14), encoded by CMPK1.
- 2 CDP ⇌ CMP + CTP in the cytosol. HMR_8465 (EC 2.7.4.14), encoded by CMPK1.
- CDP + UDP ⇌ CMP + UTP in the cytosol. HMR_8467 (EC 2.7.4.14), encoded by CMPK1.
- ATP + deoxyguanosine → ADP + dGMP + H+ in the mitochondria. HMR_4601 (EC 2.7.1.113), encoded by DGUOK. PMID 15748706.
- dADP + dGDP ⇌ dATP + dGMP in the mitochondria. HMR_8481, no gene assigned.
- ATP + deoxyadenosine → ADP + dAMP + H+ in the cytosol. HMR_4633 (EC 2.7.1.76), encoded by ADA. PMID 11812127, 202960.
- 10-formyl-THF + GAR → H+ + N-formyl-GAR + THF in the cytosol. HMR_4806 (EC 2.1.2.2), encoded by GART. PMID 11381136, 4084560, 9265631.
- guanosine + H2O → NH3 + xanthosine in the cytosol. HMR_5394 (EC 3.5.4.15), no gene assigned. PMID 10348987, 14725335.
- 0.18 ADP + 0.3 CDP + 0.34 GDP + 0.18 UDP → Pi + RNA in the cytosol. HMR_7162 (EC 2.7.7.8), encoded by (TUT1 or TUT7 or TUT4) and POLR3A and LOC102183167 and POLR1C and POLR2H and POLR2J and POLR2B and POLR2I and LOC102170812 and POLR3D and POLR2F and POLRMT and POLR3H and POLR2E and POLR1B and POLR3E and POLR3F and POLR3B and POLR1A and POLR1E and POLR1H and POLR1D and POLR3C and POLR2L and POLR2G and MTPAP and POLR2D and POLR2A.
- AMP + H2O → adenosine + Pi in the lysosome. HMR_7713 (EC 3.1.3.5), encoded by NT5C3B or NT5E or NT5C2 or NT5M or NT5C3A or NT5C or LOC102177447 or NT5C1A.
- H2O + UMP → Pi + uridine in the lysosome. HMR_7716 (EC 3.1.3.5), encoded by NT5C3B or NT5E or NT5C2 or NT5M or NT5C3A or NT5C or LOC102177447 or NT5C1A.
- CMP + H2O → cytidine + Pi in the lysosome. HMR_7721 (EC 3.1.3.5), encoded by NT5C3B or NT5E or NT5C2 or NT5M or NT5C3A or NT5C or LOC102177447 or NT5C1A.
- dTMP + H2O → Pi + thymidine in the lysosome. HMR_7725 (EC 3.1.3.-), encoded by NT5C3B or NT5E or NT5C2 or NT5M or NT5C3A or NT5C or LOC102177447 or NT5C1A.
- GMP + H2O → guanosine + Pi in the lysosome. HMR_7728 (EC 3.1.3.5), encoded by NT5C3B or NT5E or NT5C2 or NT5M or NT5C3A or NT5C or LOC102177447 or NT5C1A.
- ADP + GDP ⇌ AMP + GTP in the cytosol. HMR_7800 (EC 2.7.4.3), encoded by AK5.
- ADP + GDP ⇌ AMP + GTP in the mitochondria. HMR_7801 (EC 2.7.4.10), encoded by AK3.
- 2 UDP ⇌ UMP + UTP in the nucleus. HMR_7866 (EC 2.7.4.14), encoded by CMPK1.
- CDP + UDP ⇌ CTP + UMP in the nucleus. HMR_7864 (EC 2.7.4.14), encoded by CMPK1.
- ADP + CTP ⇌ ATP + CDP in the nucleus. HMR_7885 (EC 2.7.4.6), encoded by NME1 or LOC102175795.
- CDP + dGDP ⇌ CMP + dGTP in the nucleus. HMR_8449 (EC 2.7.4.14), encoded by CMPK1.
- dGDP + UDP ⇌ dGTP + UMP in the nucleus. HMR_7874 (EC 2.7.4.14), encoded by CMPK1.
- ADP + dGTP ⇌ ATP + dGDP in the nucleus. HMR_7888 (EC 2.7.4.6), encoded by NME1 or LOC102175795.
- dCDP + dGDP ⇌ dCMP + dGTP in the nucleus. HMR_8451 (EC 2.7.4.14), encoded by CMPK1.
- 2 dCDP ⇌ dCMP + dCTP in the nucleus. HMR_8453 (EC 2.7.4.14), encoded by CMPK1.
- dADP + dCDP ⇌ dATP + dCMP in the nucleus. HMR_8455 (EC 2.7.4.14), encoded by CMPK1.
- dADP + UDP ⇌ dATP + UMP in the nucleus. HMR_7870 (EC 2.7.4.14), encoded by CMPK1.
- ADP + dATP ⇌ ATP + dADP in the nucleus. HMR_7892 (EC 2.7.4.6), encoded by NME1 or LOC102175795.
- CDP + dADP ⇌ CMP + dATP in the nucleus. HMR_8470 (EC 2.7.4.14), encoded by CMPK1.
- GDP + UDP ⇌ GTP + UMP in the nucleus. HMR_7868 (EC 2.7.4.14), encoded by CMPK1.
- dCDP + UDP ⇌ dCTP + UMP in the nucleus. HMR_7872 (EC 2.7.4.14), encoded by CMPK1.
- ADP + dCTP ⇌ ATP + dCDP in the nucleus. HMR_7891 (EC 2.7.4.6), encoded by NME1 or LOC102175795.
- dCDP + UDP ⇌ dCMP + UTP in the nucleus. HMR_8457 (EC 2.7.4.14), encoded by CMPK1.
- ADP + dCDP ⇌ ATP + dCMP in the nucleus. HMR_8459 (EC 2.7.4.14), encoded by CMPK1.
- CDP + dCDP ⇌ CTP + dCMP in the nucleus. HMR_8460 (EC 2.7.4.14), encoded by CMPK1.
- 2 CDP ⇌ CMP + CTP in the nucleus. HMR_8466 (EC 2.7.4.14), encoded by CMPK1.
- dCDP + GDP ⇌ dCMP + GTP in the nucleus. HMR_8462 (EC 2.7.4.14), encoded by CMPK1.
- ADP + dCMP + H+ ⇌ ATP + deoxycytidine in the nucleus. HMR_8478 (EC 2.7.1.74), encoded by DCK.
- dCMP + H+ + UDP ⇌ deoxycytidine + UTP in the nucleus. HMR_8479 (EC 2.7.1.74), encoded by DCK.
- deoxycytidine + H2O → deoxyuridine + NH3 in the nucleus. HMR_8480 (EC 3.5.4.5), encoded by AICDA.
- ADP + UTP ⇌ ATP + UDP in the nucleus. HMR_7884 (EC 2.7.4.6), encoded by NME1 or LOC102175795.
- CDP + UDP ⇌ CMP + UTP in the nucleus. HMR_8468 (EC 2.7.4.14), encoded by CMPK1.
- CDP + dCDP ⇌ CMP + dCTP in the nucleus. HMR_8472 (EC 2.7.4.14), encoded by CMPK1.
- ADP + UDP ⇌ ATP + UMP in the nucleus. HMR_7876 (EC 2.7.4.14), encoded by CMPK1.
- ADP + CDP ⇌ ATP + CMP in the nucleus. HMR_8458 (EC 2.7.4.14), encoded by CMPK1.
- CDP + GDP ⇌ CMP + GTP in the nucleus. HMR_8464 (EC 2.7.4.14), encoded by CMPK1.
- ADP + UDP ⇌ ATP + UMP in the mitochondria. HMR_7875 (EC 2.7.4.14), encoded by CMPK2.
- H2O + UMP → Pi + uridine in the mitochondria. HMR_7717, encoded by NT5C3B or NT5E or NT5C2 or NT5M or NT5C3A or NT5C or LOC102177447 or NT5C1A.
- ADP + dITP ⇌ ATP + dIDP in the cytosol. HMR_7878 (EC 2.7.4.6), encoded by NME7 or NME5 or NME1 or NME3 or LOC102175795 or NME4 or NME6.
- dITP + H2O → dIMP + H+ + PPi in the cytosol. HMR_7879 (EC 3.6.1.19), encoded by ITPA.
- dIMP + H2O → deoxyinosine + Pi in the cytosol. HMR_7880 (EC 3.1.3.-), encoded by NT5C.
- ADP + dITP ⇌ ATP + dIDP in the nucleus. HMR_7881 (EC 2.7.4.6), encoded by NME1 or LOC102175795.
- ADP + GTP ⇌ ATP + GDP in the nucleus. HMR_7882 (EC 2.7.4.6), encoded by NME1 or LOC102175795.
- ADP + UTP ⇌ ATP + UDP in the mitochondria. HMR_7883 (EC 2.7.4.6), encoded by NME7 or ENSCHIG00000010721 or NME5 or NME1 or NME3 or LOC102175795 or NME4 or ENSCHIG00000025955 or NME6.
- ADP + dTTP ⇌ ATP + dTDP in the mitochondria. HMR_7886 (EC 2.7.4.6), encoded by NME7 or ENSCHIG00000010721 or NME5 or NME1 or NME3 or LOC102175795 or NME4 or ENSCHIG00000025955 or NME6.
- ADP + dTTP ⇌ ATP + dTDP in the nucleus. HMR_7887 (EC 2.7.4.6), encoded by NME1 or LOC102175795.
- ADP + dUTP ⇌ ATP + dUDP in the nucleus. HMR_7889 (EC 2.7.4.6), encoded by NME1 or LOC102175795.
- ADP + dCTP ⇌ ATP + dCDP in the mitochondria. HMR_7890 (EC 2.7.4.6), encoded by NME7 or ENSCHIG00000010721 or NME5 or NME1 or NME3 or LOC102175795 or NME4 or ENSCHIG00000025955 or NME6.
- ADP + ITP ⇌ ATP + IDP in the nucleus. HMR_7893 (EC 2.7.4.6), encoded by NME1 or LOC102175795.
- ADP + dITP ⇌ ATP + dIDP in the mitochondria. HMR_7894 (EC 2.7.4.6), encoded by NME7 or ENSCHIG00000010721 or NME5 or NME1 or NME3 or LOC102175795 or NME4 or ENSCHIG00000025955 or NME6.
- ADP + ITP ⇌ ATP + IDP in the mitochondria. HMR_7895 (EC 2.7.4.6), encoded by NME7 or ENSCHIG00000010721 or NME5 or NME1 or NME3 or LOC102175795 or NME4 or ENSCHIG00000025955 or NME6.
- cGMP + H2O → GMP + H+ in the nucleus. HMR_8083 (EC 3.1.4.35), encoded by PDE4B or PDE6D or PDE3B or IL18BP or PDE6G or PDE6C or PDE2A or PDE11A or PDE7A or PDE4D or PDE9A or PDE8A or LOC102180455 or PDE6A or PDE4A or PDE6B or PDE4C or PDE10A or PDE8B or PDE5A or PDE1A or PDE3A or PDE7B or PDE6H or PDE1B.
- cGMP + H2O → GMP + H+ in the Golgi apparatus. HMR_8085 (EC 3.1.4.17), encoded by PDE4B or PDE6D or PDE3B or IL18BP or PDE6G or PDE6C or PDE2A or PDE11A or PDE7A or PDE4D or PDE9A or PDE8A or LOC102180455 or PDE6A or PDE4A or PDE6B or PDE4C or PDE10A or PDE8B or PDE5A or PDE1A or PDE3A or PDE7B or PDE6H or PDE1B.
- cAMP + H2O → AMP + H+ in the Golgi apparatus. HMR_8087 (EC 3.1.4.17), encoded by PDE4B or PDE6D or PDE3B or IL18BP or PDE6G or PDE6C or PDE2A or PDE11A or PDE7A or PDE4D or PDE9A or PDE8A or LOC102180455 or PDE6A or PDE4A or PDE6B or PDE4C or PDE10A or PDE8B or PDE5A or PDE1A or PDE3A or PDE7B or PDE6H or PDE1B.
- ADP-glucose + H2O → AMP + glucose-1-phosphate + 2 H+ in the cytosol. HMR_8443 (EC 3.6.1.13), encoded by NUDT5 or NUDT9 or ADPRM.
- ADP-mannose + H2O → AMP + 2 H+ + mannose-1-phosphate in the cytosol. HMR_8444 (EC 3.6.1.13), encoded by NUDT5 or NUDT9 or ADPRM.
- ATP + cytidine → ADP + CMP + H+ in the mitochondria. HMR_8445, encoded by UCK1 or UCKL1 or UCK2.
- cytidine + H2O → NH3 + uridine in the nucleus. HMR_8446 (EC 3.5.4.5), encoded by AICDA.
- deoxyadenosine + H2O → deoxyinosine + NH3 in the extracellular. HMR_8473 (EC 3.5.4.4), encoded by ADA.
- ATP + 2 H2O → AMP + 2 H+ + 2 Pi in the extracellular. HMR_8474 (EC 3.6.1.5, 3.6.1.6, 3.6.1.42), encoded by ENTPD2 or ENTPD8 or ENTPD6 or CANT1 or ENTPD1 or ENTPD4 or ENTPD3 or ENTPD5.
- ADP + dCMP + H+ ⇌ ATP + deoxycytidine in the mitochondria. HMR_8477, encoded by DCK.
- H+ + NADPH + oxidized thioredoxin → NADP+ + thioredoxin in the mitochondria. HMR_8482 (EC 1.8.1.9), encoded by TXNRD2 or TXNRD3 or TXNRD1.
- dUTP + H2O → dUMP + H+ + PPi in the nucleus. HMR_8483 (EC 3.6.1.23), encoded by DUT or ENSCHIG00000016797 or ENSCHIG00000018038 or ENSCHIG00000020767.
- ATP + inosine → ADP + H+ + IMP in the mitochondria. HMR_8484, no gene assigned.
- H2O + UDP → H+ + Pi + UMP in the Golgi apparatus. HMR_8485 (EC 3.6.1.6), encoded by ENTPD6 or CANT1 or ENTPD4.
- adenosine + Pi ⇌ adenine + ribose-1-phosphate in the cytosol. HMR_8486 (EC 2.4.2.1), encoded by LOC102176691 or PNP.
- H2O + UMP → Pi + uridine in the extracellular. HMR_8487 (EC 3.1.3.5), encoded by NT5E or NT5C3A.
- H2O + XTP → H+ + PPi + xanthosine-5-phosphate in the cytosol. HMR_8488 (EC 3.6.1.19), encoded by ITPA.
- H2O + ITP → H+ + IMP + PPi in the cytosol. HMR_8489 (EC 3.6.1.19), encoded by ITPA.
- dCMP + H2O → deoxycytidine + Pi in the lysosome. HMR_8493 (EC 3.1.3.2), encoded by ACP2.
- dAMP + H2O → deoxyadenosine + Pi in the lysosome. HMR_8494 (EC 3.1.3.2), encoded by ACP2.
- dGMP + H2O → deoxyguanosine + Pi in the lysosome. HMR_8495 (EC 3.1.3.2), encoded by ACP2.
- H2O + ADP-ribose → AMP + 2 H+ + ribose-5-phosphate in the mitochondria. ADPribose Diphosphatase, Mitochondrial (EC 3.6.1.13), encoded by NUDT9. PMID 12427752, 12948489, 15347676.
- ATP + dUMP → ADP + dUDP in the mitochondria. HMR_4640 (EC 2.7.4.4, 2.7.4.9), encoded by DTYMK. PMID 13363863.
- ATP + deoxyuridine → ADP + dUMP + H+ in the mitochondria. HMR_6625 (EC 2.7.1.21), encoded by TK2.
- dUMP + H2O → deoxyuridine + Pi in the mitochondria. HMR_6626 (EC 3.1.3.-), encoded by NT5M or NT5C.